# Protein biosynthesis > ribosome biogenesis > large ribosomal subunit (LSU) > LSU processome > pre-60S ribosomal subunit nuclear export > NOC export complexes > component NOC3

Organism: Lactuca sativa
Source: MapMan bin assignment (PLAZA 5.0)

Genes assigned to this bin (2):
- Lsat_1_v5_gn_2_21921
- Lsat_1_v5_gn_7_110180

Identifier: 17.1.2.2.2.1.3
Parent bin: Protein biosynthesis > ribosome biogenesis > large ribosomal subunit (LSU) > LSU processome > pre-60S ribosomal subunit nuclear export > NOC export complexes
